Pathway: Two-component system - Acinetobacter baumannii MDR-TJ
KEGG pathway abr02020
Organism: Acinetobacter baumannii MDR-TJ (Prokaryotes > Bacteria > other Gammaproteobacteria > Acinetobacter)
Projected from a reference pathway through KEGG orthologs, so not all of it need apply to this organism.
Class: Environmental Information Processing > Signal transduction

[Interactions and regulation (reference wiring, genes placed by orthology)]
- Orthophosphate is linked to ABTJ_00104 [phoR] (relation type not given).
- ABTJ_00104 [phoR] activates ABTJ_00105 [phoB] by phosphorylation.
- Potassium cation is linked to ABTJ_00261 [envZ] (relation type not given).
- ABTJ_00261 [envZ] activates ABTJ_00262 [ompR] by phosphorylation.
- ABTJ_03066 [rstB] activates ABTJ_03067 [rstA] by phosphorylation.
- ABTJ_02556 [csrA] induces expression of ABTJ_03206 [barA].
- ABTJ_03206 [barA] activates ABTJ_03538 [uvrY] by phosphorylation.
- ABTJ_00573 [baeS] activates ABTJ_00574 [baeR] by phosphorylation.
- L-Noradrenaline/L-Adrenaline activates ABTJ_00712 [qseC].
- ABTJ_00712 [qseC] activates ABTJ_00711 [qseB] by phosphorylation.
- Potassium cation activates ABTJ_01405 [kdpD].
- ABTJ_01405 [kdpD] activates ABTJ_01406 [kdpE] by phosphorylation.
- ABTJ_01406 [kdpE] induces expression of ABTJ_01402 [kdpA], ABTJ_01403 [kdpB] and ABTJ_01404 [kdpC].
- Nitrogen is linked to ABTJ_01610 [glnL] (relation type not given).
- ABTJ_01610 [glnL] activates ABTJ_01609 [glnG] by phosphorylation.
- ABTJ_01609 [glnG] induces expression of ABTJ_01164 [glnA].
- ABTJ_03539 [pilS] activates the complex of ABTJ_03540 [pilR] + ABTJ_03151 [rpoN] by phosphorylation.
- The complex of ABTJ_03540 [pilR] + ABTJ_03151 [rpoN] induces expression of ABTJ_00312 [pilA].
- L-Noradrenaline/L-Adrenaline is linked to ABTJ_00712 [qseC] (relation type not given).
- The complex of ABTJ_00648 [pilJ] + ABTJ_00647 [pilI] activates ABTJ_00645 [pilG] and ABTJ_00646 [pilH] by phosphorylation.
- ABTJ_03514 [algZ] activates ABTJ_03513 [algR] by phosphorylation.

[Genes]
- ABTJ_00104: phosphate regulon sensor kinase PhoR [K07636; EC 2.7.13.3]
- ABTJ_00105: phosphate regulon transcriptional regulatory protein PhoB [K07657]
- ABTJ_00791: phosphodiesterase/alkaline phosphatase D [K01113; EC 3.1.3.1]
- ABTJ_01060: ABC-type phosphate transport system, periplasmic component [K02040]
- ABTJ_00261: signal transduction histidine kinase [K07638; EC 2.7.13.3]
- ABTJ_00262: response regulator with CheY-like receiver domain and winged-helix DNA-binding domain [K07659]
- ABTJ_03066: signal transduction histidine kinase [K07639; EC 2.7.13.3]
- ABTJ_03067: response regulator with CheY-like receiver domain and winged-helix DNA-binding domain [K07661]
- ABTJ_00913: periplasmic serine protease, Do/DeqQ family [K04771; EC 3.4.21.107]
- ABTJ_00573: signal transduction histidine kinase [K07642; EC 2.7.13.3]
- ABTJ_00574: response regulator with CheY-like receiver domain and winged-helix DNA-binding domain [K07664]
- ABTJ_00712: signal transduction histidine kinase [K07645; EC 2.7.13.3]
- ABTJ_00711: response regulator with CheY-like receiver domain and winged-helix DNA-binding domain [K07666]
- ABTJ_01405: osmosensitive K+ channel histidine kinase [K07646; EC 2.7.13.3]
- ABTJ_01406: response regulator with CheY-like receiver domain and winged-helix DNA-binding domain [K07667]
- ABTJ_01402: K+-transporting ATPase, KdpA [K01546]
- ABTJ_01403: K+-transporting ATPase, B subunit [K01547; EC 7.2.2.6]
- ABTJ_01404: K+-transporting ATPase, C subunit [K01548]
- ABTJ_00001: chromosomal replication initiator protein DnaA [K02313]
- ABTJ_02830: TonB-dependent siderophore receptor [K19611]
- ABTJ_03664: malic enzyme [K00027; EC 1.1.1.38]
- ABTJ_03514: putative regulator of cell autolysis [K08082; EC 2.7.13.3]
- ABTJ_03513: response regulator of the LytR/AlgR family [K08083]
- ABTJ_03206: signal transduction histidine kinase [K07678; EC 2.7.13.3]
- ABTJ_03538: response regulator containing a CheY-like receiver domain and an HTH DNA-binding domain [K07689]
- ABTJ_02556: carbon storage regulator CsrA [K03563]
- ABTJ_01303: putative secreted protein [K27078]
- ABTJ_01305: putative secreted protein [K27078]
- ABTJ_01308: putative secreted protein [K27078]
- ABTJ_01306: P pilus assembly protein, chaperone PapD [K07346]
- ABTJ_01307: P pilus assembly protein, porin PapC [K07347]
- ABTJ_01895: P pilus assembly protein, porin PapC [K07347]
- ABTJ_02158: P pilus assembly protein, porin PapC [K07347]
- ABTJ_02197: (protein-PII) uridylyltransferase [K00990; EC 2.7.7.59]
- ABTJ_01610: PAS domain S-box [K07708; EC 2.7.13.3]
- ABTJ_01609: nitrogen regulation protein NR(I) [K07712]
- ABTJ_01164: glutamine synthetase, type I [K01915; EC 6.3.1.2]
- ABTJ_01940: short chain fatty acids transporter [K02106]
- ABTJ_00605: acetyl-CoA acetyltransferase [K00626; EC 2.3.1.9]
- ABTJ_00614: acetyl-CoA acetyltransferase [K00626; EC 2.3.1.9]
- ABTJ_01487: acetyl-CoA acetyltransferase [K00626; EC 2.3.1.9]
- ABTJ_01941: acetyl-CoA acetyltransferase [K00626; EC 2.3.1.9]
- ABTJ_01240: Na+/H+ dicarboxylate symporter [K11103]
- ABTJ_01346: Na+/H+ dicarboxylate symporter [K11103]
- ABTJ_02875: Na+/H+ dicarboxylate symporter [K11103]
- ABTJ_03539: signal transduction histidine kinase [K02668; EC 2.7.13.3]
- ABTJ_03540: response regulator with CheY-like receiver, AAA-type ATPase, and DNA-binding domains [K02667]
- ABTJ_03151: RNA polymerase sigma-54 factor [K03092]
- ABTJ_00312: prepilin-type N-terminal cleavage/methylation domain-containing protein [K02650]
- ABTJ_00648: methyl-accepting chemotaxis protein [K02660]
- ABTJ_00647: chemotaxis signal transduction protein [K02659]
- ABTJ_00645: response regulator with CheY-like receiver domain and winged-helix DNA-binding domain [K02657]
- ABTJ_00646: response regulator containing a CheY-like receiver domain and a GGDEF domain [K02658]
- ABTJ_02176: ABC-type polar amino acid transport system, ATPase component [K10004; EC 7.4.2.1]
- ABTJ_02177: amine acid ABC transporter, permease protein, 3-TM region, His/Glu/Gln/Arg/opine family [K10002]
- ABTJ_02178: amine acid ABC transporter, permease protein, 3-TM region, His/Glu/Gln/Arg/opine family [K10003]
- ABTJ_02179: periplasmic component of amino acid ABC-type transporter/signal transduction system [K10001]
- ABTJ_02205: L-asparaginase type II family protein [K05597; EC 3.5.1.38]
- ABTJ_02190: cAMP-binding protein [K10914]
- ABTJ_02545: cAMP-binding protein [K10914]
- ABTJ_02849: glutaminase A [K01425; EC 3.5.1.2]
- ABTJ_01672: cytochrome bd-type quinol oxidase, subunit 1 [K00425; EC 7.1.1.7]
- ABTJ_02238: cytochrome bd-type quinol oxidase, subunit 1 [K00425; EC 7.1.1.7]
- ABTJ_01671: cytochrome d oxidase cyd, subunit II [K00426; EC 7.1.1.7]
- ABTJ_02239: cytochrome d oxidase cyd, subunit II [K00426; EC 7.1.1.7]
- ABTJ_01670: cyd operon protein YbgT [K00424; EC 7.1.1.7]
- ABTJ_00854: outer membrane protein [K12340]
- ABTJ_03518: type I secretion outer membrane protein, TolC family [K12340]
- ABTJ_03762: periplasmic protein involved in polysaccharide export [K01991]
- ABTJ_01499: protein-tyrosine-phosphatase [K25307; EC 3.1.3.48]
- ABTJ_03763: protein-tyrosine-phosphatase [K25307; EC 3.1.3.48]
- ABTJ_03764: capsular exopolysaccharide biosynthesis protein [K16692; EC 2.7.10.3]
- ABTJ_01017: UDP-N-acetylglucosamine 2-epimerase [K01791; EC 5.1.3.14]
- ABTJ_03695: N-acyl-L-homoserine lactone synthetase [K13061; EC 2.3.1.184]
